EMBL GEMs Bacillus clarkii DSM 8720: Pentose and glucuronate interconversions
Organism: Bacillus clarkii DSM 8720
3 reactions and 3 genes.
The model file names no subsystems; reactions are grouped by the subsystem or pathway that their identifiers have in BiGG, VMH, KEGG or MetaCyc, so a group may be only a fragment of its pathway.

- H+ [extracellular space] + Ribitol [extracellular space] => H+ [cytosol] + Ribitol [cytosol]. Ribitol transport in via proton symporter, no gene assigned.
- NAD+ + Ribitol <=> H+ + NADH + D-Ribulose in the cytosol. Ribitol dehydrogenase (EC 1.1.1.56), encoded by WP_078592846.1 or WP_078597018.1.
- ATP + D-Ribulose => ADP + H+ + D-Ribulose 5-phosphate in the cytosol. RBK Dr (EC 2.7.1.16, 2.7.1.47), encoded by WP_078593811.1.